Organism: Sagittarius serpentarius. Proteins placed by automatic annotation (unreviewed entries).

Sub-pathway: L-arginine from L-ornithine and carbamoyl phosphate
Step 2 of 3: argininosuccinate synthase (EC 6.3.4.5). Genes: Ass1 (SAGSER_R11191, A0A7L2HD51)
  L-citrulline + L-aspartate + ATP = 2-(N(omega)-L-arginino)succinate + AMP + diphosphate + H(+) [RHEA:10932]

Pathway: L-arginine biosynthesis (amino-acid biosynthesis) in Sagittarius serpentarius.
